L-cysteine biosynthesis in Vreelandella glaciei

Class: Amino-acid biosynthesis. Proteins placed by automatic annotation (unreviewed entries).

Sub-pathway: L-cysteine from L-serine
Step 1 of 2: serine O-acetyltransferase (EC 2.3.1.30). Genes: cysE (HZS80_18290, A0A7Z0RZS4)
  L-serine + acetyl-CoA = O-acetyl-L-serine + CoA [RHEA:24560]
Step 2 of 2: cysteine synthase (EC 2.5.1.47). Genes: cysM (HZS80_01045, A0A7Z0RWN2)
  O-acetyl-L-serine + hydrogen sulfide = L-cysteine + acetate [RHEA:14829]
